Organism: Asparagus officinalis
Source: MapMan bin assignment (PLAZA 5.0)

Biosynthesis (10):
evm.TU.AsparagusV1_01.2397.V1.1, evm.TU.AsparagusV1_03.2739.V1.1, evm.TU.AsparagusV1_03.2975.V1.1, evm.TU.AsparagusV1_04.3123.V1.1, evm.TU.AsparagusV1_04.38.V1.1, evm.TU.AsparagusV1_06.983.V1.1, evm.TU.AsparagusV1_07.2312.V1.1, evm.TU.AsparagusV1_08.585.V1.1, evm.TU.AsparagusV1_08.984.V1.1, evm.TU.AsparagusV1_10.833.V1.1

Perception and signal transduction (33):
evm.TU.AsparagusV1_01.279.V1.1, evm.TU.AsparagusV1_02.1848.V1.1, evm.TU.AsparagusV1_02.2021.V1.1, evm.TU.AsparagusV1_03.2587.V1.1, evm.TU.AsparagusV1_04.1475.V1.1, evm.TU.AsparagusV1_04.540.V1.1, evm.TU.AsparagusV1_04.581.V1.1, evm.TU.AsparagusV1_04.631.V1.1, evm.TU.AsparagusV1_04.783.V1.1, evm.TU.AsparagusV1_05.1047.V1.1, evm.TU.AsparagusV1_05.1056.V1.1, evm.TU.AsparagusV1_05.141.V1.1, evm.TU.AsparagusV1_05.2516.V1.1, evm.TU.AsparagusV1_05.2650.V1.1, evm.TU.AsparagusV1_05.3360.V1.1, evm.TU.AsparagusV1_05.553.V1.1, evm.TU.AsparagusV1_06.1401.V1.1, evm.TU.AsparagusV1_06.1590.V1.1, evm.TU.AsparagusV1_06.205.V1.1, evm.TU.AsparagusV1_06.425.V1.1, evm.TU.AsparagusV1_07.1360.V1.1, evm.TU.AsparagusV1_07.1627.V1.1, evm.TU.AsparagusV1_07.2755.V1.1, evm.TU.AsparagusV1_07.560.V1.1, evm.TU.AsparagusV1_07.932.V1.1,
evm.TU.AsparagusV1_08.1125.V1.1, evm.TU.AsparagusV1_08.2870.V1.1, evm.TU.AsparagusV1_08.770.V1.1, evm.TU.AsparagusV1_09.357.V1.1, evm.TU.AsparagusV1_10.1722.V1.1, evm.TU.AsparagusV1_10.1755.V1.1, evm.TU.AsparagusV1_10.1763.V1.1, evm.TU.AsparagusV1_Unassigned.100.V1.1

Conjugation and degradation (7):
evm.TU.AsparagusV1_03.2107.V1.1 evm.TU.AsparagusV1_07.1555.V1.1 evm.TU.AsparagusV1_05.2377.V1.1 evm.TU.AsparagusV1_01.2407.V1.1 evm.TU.AsparagusV1_08.2621.V1.1 evm.TU.AsparagusV1_04.541.V1.1 evm.TU.AsparagusV1_10.1764.V1.1

Transport (2):
evm.TU.AsparagusV1_08.66.V1.1, evm.TU.AsparagusV1_10.266.V1.1

MapMan bin: Phytohormone action > cytokinin
Identifier: 11.4
Parent bin: Phytohormone action
Child terms with annotated genes: Phytohormone action > cytokinin > biosynthesis (10); Phytohormone action > cytokinin > perception and signal transduction (33); Phytohormone action > cytokinin > conjugation and degradation (7); Phytohormone action > cytokinin > transport (2)
